Pathway: Peroxisome - Paraburkholderia bryophila
KEGG pathway pbry04146
Organism: Paraburkholderia bryophila (Prokaryotes > Bacteria > Betaproteobacteria > Paraburkholderia)
The steps and any description are KEGG's general ones. This genome's genes are matched to them by orthology.
Class: Cellular Processes > Transport and catabolism

Peroxisomes are essential organelles that play a key role in redox signalling and lipid homeostasis. They contribute to many crucial metabolic processes such as fatty acid oxidation, biosynthesis of ether lipids and free radical detoxification. The biogenesis of peroxisomes starts with the early peroxins PEX3, PEX16 and PEX19 and proceeds via several steps. The import of membrane proteins into peroxisomes needs PEX19 for recognition, targeting and insertion via docking at PEX3. Matrix proteins in the cytosol are recognized by peroxisomal targeting signals (PTS) and transported to the docking complex at the peroxisomal membrane. Peroxisomes' deficiencies lead to severe and often fatal inherited peroxisomal disorders (PD). PDs are usually classified in two groups. The first group is disorders of peroxisome biogenesis which include Zellweger syndrome, and the second group is single peroxisomal enzyme deficiencies.

## Genes
NDK50_07315: AMP-binding protein [K01897; EC 6.2.1.3]
NDK50_09915: AMP-binding protein [K01897; EC 6.2.1.3]
NDK50_18615: long-chain fatty acid--CoA ligase [K01897; EC 6.2.1.3]
NDK50_36105: aminotransferase class V-fold PLP-dependent enzyme [K00830; EC 2.6.1.44, 2.6.1.45, 2.6.1.51]
icd (NDK50_16925): NADP-dependent isocitrate dehydrogenase [K00031; EC 1.1.1.42]
NDK50_23480: NADP-dependent isocitrate dehydrogenase [K00031; EC 1.1.1.42]
NDK50_01120: hydroxymethylglutaryl-CoA lyase [K01640; EC 4.1.3.4]
NDK50_03090: hydroxymethylglutaryl-CoA lyase [K01640; EC 4.1.3.4]
NDK50_36145: hydroxymethylglutaryl-CoA lyase [K01640; EC 4.1.3.4]
NDK50_02595: catalase [K03781; EC 1.11.1.6]
katE (NDK50_28035): catalase HPII [K03781; EC 1.11.1.6]
NDK50_29685: catalase family peroxidase [K03781; EC 1.11.1.6]
NDK50_31380: catalase family peroxidase [K03781; EC 1.11.1.6]
NDK50_04045: superoxide dismutase family protein [K04565; EC 1.15.1.1]
sodB (NDK50_17060): superoxide dismutase [Fe] [K04564; EC 1.15.1.1]
NDK50_25110: superoxide dismutase [K04564; EC 1.15.1.1]
